Glyoxylate and dicarboxylate metabolism - Bacteroides parvus
KEGG pathway bhum00630
Organism: Bacteroides parvus (Prokaryotes > Bacteria > Bacteroidota > Bacteroides)
The steps and any description are KEGG's general ones. This genome's genes are matched to them by orthology.
Class: Metabolism > Carbohydrate metabolism

Glyoxylate cycle (module M00012, partly present):
(1) Acetyl-CoA + Oxaloacetate <=> Citrate. Citrate + CoA <=> Acetyl-CoA + H2O + Oxaloacetate (R00351, EC 2.3.3.1, 2.3.3.5). Catalysed by citrate synthase: JXR92_017175.
(2) Citrate <=> cis-Aconitate. Citrate <=> cis-Aconitate + H2O (R01325, EC 4.2.1.3). Catalysed by aconitate hydratase: JXR92_017185.
(3) cis-Aconitate <=> Isocitrate. Isocitrate <=> cis-Aconitate + H2O (R01900, EC 4.2.1.3). Catalysed by aconitate hydratase: JXR92_017185.
(4) Isocitrate => Glyoxylate. Reaction R00479. No gene is listed for this step.
(5) Acetyl-CoA + Glyoxylate => (S)-Malate. Reaction R00472 or R00473 then R10612. No gene is listed for this step.
(6) (S)-Malate <=> Oxaloacetate. (S)-Malate + NAD+ <=> Oxaloacetate + NADH + H+ (R00342, EC 1.1.1.37). Catalysed by malate dehydrogenase: mdh (JXR92_000805), JXR92_001800.

Propanoyl-CoA metabolism, propanoyl-CoA => succinyl-CoA (module M00741, partly present):
(1) Propanoyl-CoA => (S)-Methylmalonyl-CoA. ATP + Propanoyl-CoA + HCO3- <=> ADP + Orthophosphate + (S)-Methylmalonyl-CoA (R01859, EC 6.4.1.3). Catalysed by propionyl-CoA carboxylase beta subunit: JXR92_012245.
(2) (S)-Methylmalonyl-CoA => (R)-Methylmalonyl-CoA. (R)-Methylmalonyl-CoA <=> (S)-Methylmalonyl-CoA (R02765, EC 5.1.99.1). Catalysed by methylmalonyl-CoA/ethylmalonyl-CoA epimerase: mce (JXR92_009610).
(3) (R)-Methylmalonyl-CoA <=> Succinyl-CoA (R00833, EC 5.4.99.2). Catalysed by methylmalonyl-CoA mutase: scpA (JXR92_017260), mutA (JXR92_017265).

Further reactions:
- (2S)-Ethylmalonyl-CoA <=> (2R)-Ethylmalonyl-CoA (R09979, EC 5.1.99.1). Catalysed by methylmalonyl-CoA/ethylmalonyl-CoA epimerase: mce.
- 2-Phosphoglycolate => Glycolate. 2-Phosphoglycolate + H2O <=> Glycolate + Orthophosphate (R01334, EC 3.1.3.18). Catalysed by phosphoglycolate phosphatase: JXR92_007350.
- Glycine => L-Serine. 5,10-Methylenetetrahydrofolate + Glycine + H2O <=> Tetrahydrofolate + L-Serine (R00945, EC 2.1.2.1). Catalysed by glycine hydroxymethyltransferase: JXR92_012650.
- Hydroxypyruvate => D-Glycerate. D-Glycerate + NAD+ <=> Hydroxypyruvate + NADH + H+ (R01388, EC 1.1.1.29). Catalysed by glycerate dehydrogenase: JXR92_011070.
- Glycine => Ammonia. Glycine + Tetrahydrofolate + NAD+ <=> 5,10-Methylenetetrahydrofolate + Ammonia + CO2 + NADH + H+ (R01221, EC 1.4.1.27). Catalysed by glycine cleavage system P protein (glycine dehydrogenase): gcvP (JXR92_010855); dihydrolipoyl dehydrogenase: lpdA (JXR92_004015); glycine cleavage system T protein (aminomethyltransferase): gcvT (JXR92_009555); glycine cleavage system H protein: gcvH (JXR92_002770).
- Glycolate <=> Glyoxylate. Glycolate + NAD+ <=> Glyoxylate + NADH + H+ (R00717, EC 1.1.1.29). Catalysed by glycerate dehydrogenase: JXR92_011070.
- L-Glutamate => L-Glutamine. ATP + L-Glutamate + Ammonia <=> ADP + Orthophosphate + L-Glutamine (R00253, EC 6.3.1.2). Catalysed by glutamine synthetase: JXR92_013960, JXR92_015255, JXR92_016535.
- D-Glycerate => 2-Phospho-D-glycerate. D-Glycerate + ATP <=> 2-Phospho-D-glycerate + ADP (R08572, EC 2.7.1.165). Catalysed by glycerate 2-kinase: JXR92_010810.
- Acetate => Acetyl-CoA. ATP + Acetate + CoA <=> AMP + Diphosphate + Acetyl-CoA (R00235, EC 6.2.1.1). Catalysed by acetyl-CoA synthetase: JXR92_001855.
- 4-Hydroxy-2-oxoglutarate <=> Pyruvate + Glyoxylate (R00470, EC 4.1.3.42). Catalysed by 2-dehydro-3-deoxyphosphogluconate aldolase / (4S)-4-hydroxy-2-oxoglutarate aldolase: JXR92_014125.
- N-Formylderivatives => Formate. 10-Formyltetrahydrofolate + H2O <=> Formate + Tetrahydrofolate (R00944, EC 3.5.1.10). Catalysed by formyltetrahydrofolate deformylase: purU (JXR92_014955).

Compounds on the reference map, across all species:
Oxygen; CO2; Ammonia; Pyruvate; Acetyl-CoA; L-Glutamate; 2-Oxoglutarate; Hydrogen peroxide; Acetate; Oxaloacetate; Glycine; Succinate; Glyoxylate; Formate; L-Glutamine; L-Serine; Succinyl-CoA; Propanoyl-CoA; Glycerone phosphate; Butanoyl-CoA; (S)-Malate; Citrate; Glycolate; Hydroxypyruvate; 3-Phospho-D-glycerate; Oxalate; D-Glycerate; Glycolaldehyde; Isocitrate; Oxalyl-CoA; Acetoacetyl-CoA; cis-Aconitate; meso-Tartaric acid; 2-Phospho-D-glycerate; (S)-Methylmalonyl-CoA; Formyl-CoA; Crotonoyl-CoA; Pentanoyl-CoA; (R,R)-Tartaric acid; Dihydroxyfumarate; 2-Phosphoglycolate; 4-Hydroxy-2-oxoglutarate; 2-Hydroxy-3-oxopropanoate; D-Ribulose 1,5-bisphosphate; (R)-Methylmalonyl-CoA; Ethylene glycol; Mesaconate; 3-Ethylmalate; 3-Oxalomalate; 3-Propylmalate; Formyl phosphate; 2-Hydroxy-3-oxoadipate; 2-Hydroxy-3-oxosuccinate; trans-2,3-Epoxysuccinate; (R)-3-Hydroxybutanoyl-CoA; L-threo-3-Methylaspartate; L-Malyl-CoA; L-erythro-3-Methylmalyl-CoA; 2-Methylfumaryl-CoA; N-Formylderivatives; (2S)-Ethylmalonyl-CoA; (2S)-Methylsuccinyl-CoA; (2R)-Ethylmalonyl-CoA; D-Ribulose 1-phosphate

Modules complete in this genome:
- Glycine cleavage system (M00621)

Related pathways:
- Glycolysis / Gluconeogenesis; Citrate cycle (TCA cycle); Pentose phosphate pathway; Ascorbate and aldarate metabolism; Fatty acid degradation; Purine metabolism; Alanine, aspartate and glutamate metabolism; Glycine, serine and threonine metabolism; Pyruvate metabolism; Carbon fixation by Calvin cycle; Vitamin B6 metabolism; Nitrogen metabolism
